Myo-inositol biosynthesis in Columba livia

Class: Polyol metabolism. Proteins placed by automatic annotation (unreviewed entries).

Sub-pathway: myo-inositol from D-glucose 6-phosphate
Step 1 of 2: inositol-3-phosphate synthase (EC 5.5.1.4). Genes: ISYNA1 (A306_00011787, A0A2I0LPW3)
  D-glucose 6-phosphate = 1D-myo-inositol 3-phosphate [RHEA:10716]
Step 2 of 2: inositol-phosphate phosphatase (EC 3.1.3.25). Genes: IMPA2 (A306_00001610, A0A2I0MX54), IMPA1 (A306_00001374, A0A2I0MXW2)
  a myo-inositol phosphate + H2O = myo-inositol + phosphate [RHEA:24056]
